cis-genanyl-CoA degradation in Laminaria digitata
Subsystem of phaeogem Laminaria digitata MALE, a genome-scale metabolic model of Laminaria digitata. It holds 3 reactions and 18 genes.

1. Acetate:CoA ligase (AMP-forming) (ACETATE--COA-LIGASE-RXN)
   coenzyme A + acetate + ATP <=> acetyl-CoA + diphosphate + AMP  (cytosol)
   Genes: (L_digitata_M_contig22512_1_1) or (L_digitata_M_contig94537_1_1) or (L_digitata_M_contig114759_1_1) or (L_digitata_M_contig42345_1_1) or (L_digitata_M_contig6343_1_2) or (L_digitata_M_contig101987_2_1 and L_digitata_M_contig152430_1_1 and L_digitata_M_contig128606_1_1) or (L_digitata_M_contig2479_1_1) or (L_digitata_M_contig148760_1_1 and L_digitata_M_contig22512_2_1 and L_digitata_M_contig128606_1_1 and L_digitata_M_contig101987_2_1 and L_digitata_M_contig6343_1_2 and L_digitata_M_contig152430_1_1 and L_digitata_M_contig42345_1_1 and L_digitata_M_contig22512_1_1) or (L_digitata_M_contig148760_1_1) or (L_digitata_M_contig153794_1_1 and L_digitata_M_contig112720_1_1) or (L_digitata_M_contig152643_1_1) or (L_digitata_M_contig120728_1_1) or (L_digitata_M_contig21148_3_1)

2. geranoyl coenzyme A carboxylase (GERANOYL-COA-CARBOXYLASE-RXN)
   cis-geranyl-CoA + hydrogencarbonate + ATP => 3-(4-methylpent-3-en-1-yl)-pent-2-enedioyl-CoA + phosphate + ADP + H+  (cytosol)
   Genes: L_digitata_M_contig122174_1_1

3. 3-(4-Methylpent-3-en-1-yl)-pent-2-enedioyl-CoA hydro-lyase (ISOHEXENYLGLUTACONYL-COA-HYDRATASE-RXN)
   3-(4-methylpent-3-en-1-yl)-pent-2-enedioyl-CoA + H2O => 3-hydroxy-3-(4-methylpent-3-en-1-yl)glutaryl-CoA  (cytosol)
   Genes: L_digitata_M_contig112529_2_1